Gut microbiome atlas model msp_0260: Pentose and glucuronate interconversions
Organism: Prevotella lascolaii (metagenomic species pangenome msp_0260)
10 reactions.
The model file names no subsystems; reactions are grouped by the subsystem or pathway that their identifiers have in BiGG, VMH, KEGG or MetaCyc, so a group may be only a fragment of its pathway.

1. UDPglucose:NAD+ oxidoreductase, EC 1.1.1.22
   H2O + 2 NAD + UDP-glucose -> 2 NADH + 3 H+ + UDPglucuronate  (cytosol)

2. D-xylose:NAD+ 1-oxidoreductase, EC 1.1.1.175, 1.1.1.121
   NAD + Xylose <-> NADH + H+ + D-Xylonolactone  (cytosol)

3. D-xylose:NADP+ 1-oxidoreductase, EC 1.1.1.179
   NADP + Xylose <-> NADPH + H+ + D-Xylonolactone  (cytosol)

4. D-Xylose ketol-isomerase, EC 5.3.1.5
   Xylose <-> D-Lyxulose  (cytosol)

5. ATP:L-rhamnulose 1-phosphotransferase, EC 2.7.1.5
   ATP + L-Lyxulose <-> ADP + L-Xylulose 1-phosphate  (cytosol)

6. L-Xylulose 1-phosphate lactaldehyde-lyase, EC 4.1.2.19
   L-Xylulose 1-phosphate -> Glycerone-phosphate + Glycolaldehyde  (cytosol)

7. D-mannonate hydro-lyase, EC 4.2.1.8
   D-Mannonate -> H2O + 2-keto-3-deoxygluconate  (cytosol)

8. L-ribulose-5-phosphate 4-epimerase, EC 5.1.3.4
   L-ribulose-5-phosphate <-> D-Xylulose5-phosphate  (cytosol)

9. beta-D-Glucuronoside glucuronosohydrolase, EC 3.2.1.31
   H2O + Glucuronide -> Alcohol + Glucuronate  (cytosol)

10. D-Glucuronate ketol-isomerase, EC 5.3.1.12
   Glucuronate <-> D-Fructuronate  (cytosol)